Organism: Nothoprocta perdicaria. Proteins placed by automatic annotation (unreviewed entries).

Member: phosphatidylinositol N-acetylglucosaminyltransferase (EC 2.4.1.198). Genes: PIGA (A0A8C7EF85)
  a 1,2-diacyl-sn-glycero-3-phospho-(1D-myo-inositol) + UDP-N-acetyl-alpha-D-glucosamine = a 6-(N-acetyl-alpha-D-glucosaminyl)-1-(1,2-diacyl-sn-glycero-3-phospho)-1D-myo-inositol + UDP + H(+) [RHEA:14789]
Other members. Genes: PIGU (A0A8C6YSE9), ENSNPEG00000003476.1 (A0A8C6YZI7), PIGO (A0A8C6YZW6), PIGV (A0A8C6Z8R7), PIGM (A0A8C6Z9A3), PIGH (A0A8C6ZAL8), PIGN (A0A8C6ZG28), PIGS (A0A8C6ZH53), PIGW (A0A8C6ZJ27), PIGG (A0A8C6ZSB0), PIGK (A0A8C6ZVS3), PIGP (A0A8C6ZYR7), PIGF (A0A8C7A078), ENSNPEG00000010775.1 (A0A8C7EEP6), ENSNPEG00000013774.1 (A0A8C7EGN6)

Pathway: glycosylphosphatidylinositol-anchor biosynthesis (glycolipid biosynthesis) in Nothoprocta perdicaria.
